CTP biosynthesis via de novo pathway in Nocardioides exalbidus

Class: Pyrimidine metabolism. Proteins placed by automatic annotation (unreviewed entries).

Sub-pathway: UDP from UMP (UMPK route)
Step 1 of 1: UMP kinase (EC 2.7.4.22). Genes: pyrH (SAMN04489844_4347, A0A1H5AEK0)
  UMP + ATP = UDP + ADP [RHEA:24400]

Sub-pathway: CTP from UDP
Step 2 of 2: CTP synthase (glutamine hydrolyzing) (EC 6.3.4.2). Genes: pyrG (SAMN04489844_3816, A0A1H4YF86)
  UTP + L-glutamine + ATP + H2O = CTP + L-glutamate + ADP + phosphate + 2 H(+) [RHEA:26426]
  UTP + NH4(+) + ATP = CTP + ADP + phosphate + 2 H(+) [RHEA:16597]
  L-glutamine + H2O = L-glutamate + NH4(+) [RHEA:15889]
